One subsystem of AGORA2 Gemmiger formicilis ERR1204047, a genome-scale metabolic model of Gemmiger formicilis ERR1204047, version 2.01: 157 reactions and 15 genes (part 2 of 2).
Reactions are grouped by the subsystem they have in other AGORA2 strains.

- CDP-1,2-dianteisoheptadecanoylglycerol (14-methyl-hexadecanoyl, anteiso-C17) + L-serine => CMP + H+ + Phosphatidylserine (14-methyl-hexadecanoyl, anteiso-C17) in the cytoplasm. anteisoheptadecanoyl-CDPdiacylglycerol-serine O-phosphatidyltransferase (EC 2.7.8.8), no gene assigned.
- H+ + Phosphatidylserine (14-methyl-hexadecanoyl, anteiso-C17) => CO2 + Phosphatidylethanolamine (14-methyl-hexadecanoyl, anteiso-C17) in the cytoplasm. anteisoheptadecanoyl-phosphatidylserine decarboxylase (EC 4.1.1.65), no gene assigned.
- Glycerol 3-phosphate + H+ + fa1coa,Iso-C14:0 CoA Isotetradecanoyl-CoA => 1-isotetradecanoyl-sn-glycerol 3-phosphate (12-methyl-tridecanoyl, iso-C14) + CoA in the cytoplasm. isotetradecanoyl-glycerol-3-phosphate O-acyltransferase (EC 2.3.1.15), encoded by ERR1204047.contigs.RAST.CDS.1089 and ERR1204047.contigs.RAST.CDS.1418.
- 1-isotetradecanoyl-sn-glycerol 3-phosphate (12-methyl-tridecanoyl, iso-C14) + fa1coa,Iso-C14:0 CoA Isotetradecanoyl-CoA => CoA + H+ + 1,2-diisotetradecanoyl-sn-glycerol 3-phosphate (12-methyl-tridecanoyl, iso-C14) in the cytoplasm. isotetradecanoyl-1-acylglycerol-3-phosphate O-acyltransferase (EC 2.3.1.51), encoded by ERR1204047.contigs.RAST.CDS.2084.
- CTP + H+ + 1,2-diisotetradecanoyl-sn-glycerol 3-phosphate (12-methyl-tridecanoyl, iso-C14) => CDP-1,2-diisotetradecanoylglycerol (12-methyl-tridecanoyl, iso-C14) + Diphosphate in the cytoplasm. isotetradecanoyl-phosphatidate cytidylyltransferase (EC 2.7.7.41), encoded by ERR1204047.contigs.RAST.CDS.2285.
- CDP-1,2-diisotetradecanoylglycerol (12-methyl-tridecanoyl, iso-C14) + Glycerol 3-phosphate => CMP + H+ + Phosphatidylglycerophosphate (12-methyltridecanoyl, iso-C14) in the cytoplasm. isotetradecanoyl-CDPdiacylglycerolsn-glycerol-3-phosphate 3-phosphatidyltransferase (EC 2.7.8.5), encoded by ERR1204047.contigs.RAST.CDS.1446.
- H2O + Phosphatidylglycerophosphate (12-methyltridecanoyl, iso-C14) => Phosphatidylglycerol (12-methyltridecanoyl, iso-C14) + phosphate in the cytoplasm. isotetradecanoyl-Phosphatidylglycerophosphate phosphohydrolase (EC 3.1.3.27), encoded by ERR1204047.contigs.RAST.CDS.369.
- Glycerol 3-phosphate + H+ + fa3coa,Iso-C15:0 CoA Isopentadecanoyl-CoA => 1-isopentadecanoyl-sn-glycerol 3-phosphate (13-methyl-tetradecanoyl, iso-C15) + CoA in the cytoplasm. isopentadecanoyl-glycerol-3-phosphate O-acyltransferase (EC 2.3.1.15), encoded by ERR1204047.contigs.RAST.CDS.1089 and ERR1204047.contigs.RAST.CDS.1418.
- 1-isopentadecanoyl-sn-glycerol 3-phosphate (13-methyl-tetradecanoyl, iso-C15) + fa3coa,Iso-C15:0 CoA Isopentadecanoyl-CoA => CoA + H+ + 1,2-diisopentadecanoyl-sn-glycerol 3-phosphate (13-methyl-tetradecanoyl, iso-C15) in the cytoplasm. isopentadecanoyl-1-acylglycerol-3-phosphate O-acyltransferase (EC 2.3.1.51), encoded by ERR1204047.contigs.RAST.CDS.2084.
- CTP + H+ + 1,2-diisopentadecanoyl-sn-glycerol 3-phosphate (13-methyl-tetradecanoyl, iso-C15) => CDP-1,2-diisopentadecanoylglycerol (13-methyl-tetradecanoyl, iso-C15) + Diphosphate in the cytoplasm. isopentadecanoyl-phosphatidate cytidylyltransferase (EC 2.7.7.41), encoded by ERR1204047.contigs.RAST.CDS.2285.
- CDP-1,2-diisopentadecanoylglycerol (13-methyl-tetradecanoyl, iso-C15) + Glycerol 3-phosphate => CMP + H+ + Phosphatidylglycerophosphate (13-methyltetradecanoyl, iso-C15) in the cytoplasm. isopentadecanoyl-CDPdiacylglycerolsn-glycerol-3-phosphate 3-phosphatidyltransferase (EC 2.7.8.5), encoded by ERR1204047.contigs.RAST.CDS.1446.
- H2O + Phosphatidylglycerophosphate (13-methyltetradecanoyl, iso-C15) => Phosphatidylglycerol (13-methyltetradecanoyl, iso-C15) + phosphate in the cytoplasm. isopentadecanoyl-Phosphatidylglycerophosphate phosphohydrolase (EC 3.1.3.27), encoded by ERR1204047.contigs.RAST.CDS.369.
- Glycerol 3-phosphate + H+ + fa6coa,Iso-C16:0 CoA Isohexadecanoyl-CoA => 1-isohexadecanoyl-sn-glycerol 3-phosphate (14-methyl-pentadecanoyl, iso-C16) + CoA in the cytoplasm. isohexadecanoyl-glycerol-3-phosphate O-acyltransferase (EC 2.3.1.15), encoded by ERR1204047.contigs.RAST.CDS.1418 and ERR1204047.contigs.RAST.CDS.1089.
- 1-isohexadecanoyl-sn-glycerol 3-phosphate (14-methyl-pentadecanoyl, iso-C16) + fa6coa,Iso-C16:0 CoA Isohexadecanoyl-CoA => CoA + H+ + 1,2-diisohexadecanoyl-sn-glycerol 3-phosphate (14-methyl-pentadecanoyl, iso-C16) in the cytoplasm. isohexadecanoyl-1-acylglycerol-3-phosphate O-acyltransferase (EC 2.3.1.51), encoded by ERR1204047.contigs.RAST.CDS.2084.
- CTP + H+ + 1,2-diisohexadecanoyl-sn-glycerol 3-phosphate (14-methyl-pentadecanoyl, iso-C16) => CDP-1,2-diisohexadecanoylglycerol (14-methyl-pentadecanoyl, iso-C16) + Diphosphate in the cytoplasm. isohexadecanoyl-phosphatidate cytidylyltransferase (EC 2.7.7.41), encoded by ERR1204047.contigs.RAST.CDS.2285.
- CDP-1,2-diisohexadecanoylglycerol (14-methyl-pentadecanoyl, iso-C16) + Glycerol 3-phosphate => CMP + H+ + Phosphatidylglycerophosphate (14-methylpentadecanoyl, iso-C16) in the cytoplasm. isohexadecanoyl-CDPdiacylglycerolsn-glycerol-3-phosphate 3-phosphatidyltransferase (EC 2.7.8.5), encoded by ERR1204047.contigs.RAST.CDS.1446.
- H2O + Phosphatidylglycerophosphate (14-methylpentadecanoyl, iso-C16) => Phosphatidylglycerol (14-methylpentadecanoyl, iso-C16) + phosphate in the cytoplasm. isohexadecanoyl-Phosphatidylglycerophosphate phosphohydrolase (EC 3.1.3.27), encoded by ERR1204047.contigs.RAST.CDS.369.
- Glycerol 3-phosphate + fa11coa, Iso-C17:0 CoA Isoheptadecanoyl-CoA => 1-isoheptadecanoyl-sn-glycerol 3-phosphate (15-methyl-hexadecanoyl, iso-C17) + CoA in the cytoplasm. isoheptadecanoyl-glycerol-3-phosphate O-acyltransferase (EC 2.3.1.15), encoded by ERR1204047.contigs.RAST.CDS.1089 and ERR1204047.contigs.RAST.CDS.1418.
- 1-isoheptadecanoyl-sn-glycerol 3-phosphate (15-methyl-hexadecanoyl, iso-C17) + fa11coa, Iso-C17:0 CoA Isoheptadecanoyl-CoA => CoA + 1,2-diisoheptadecanoyl-sn-glycerol 3-phosphate (15-methyl-hexadecanoyl, iso-C17) in the cytoplasm. isoheptadecanoyl-1-acylglycerol-3-phosphate O-acyltransferase (EC 2.3.1.51), encoded by ERR1204047.contigs.RAST.CDS.2084.
- CTP + H+ + 1,2-diisoheptadecanoyl-sn-glycerol 3-phosphate (15-methyl-hexadecanoyl, iso-C17) => CDP-1,2-diisoheptadecanoylglycerol (15-methyl-hexadecanoyl, iso-C17) + Diphosphate in the cytoplasm. isoheptadecanoyl-phosphatidate cytidylyltransferase (EC 2.7.7.41), encoded by ERR1204047.contigs.RAST.CDS.2285.
- CDP-1,2-diisoheptadecanoylglycerol (15-methyl-hexadecanoyl, iso-C17) + Glycerol 3-phosphate => CMP + H+ + Phosphatidylglycerophosphate (15-methyl-hexadecanoyl, iso-C17) in the cytoplasm. isoheptadecanoyl-CDPdiacylglycerolsn-glycerol-3-phosphate 3-phosphatidyltransferase (EC 2.7.8.5), encoded by ERR1204047.contigs.RAST.CDS.1446.
- H2O + Phosphatidylglycerophosphate (15-methyl-hexadecanoyl, iso-C17) => Phosphatidylglycerol (15-methyl-hexadecanoyl, iso-C17) + phosphate in the cytoplasm. isoheptadecanoyl-Phosphatidylglycerophosphate phosphohydrolase (EC 3.1.3.27), encoded by ERR1204047.contigs.RAST.CDS.369.
- CDP-1,2-diisoheptadecanoylglycerol (15-methyl-hexadecanoyl, iso-C17) + L-serine => CMP + H+ + Phosphatidylserine (15-methyl-hexadecanoyl, iso-C17) in the cytoplasm. isoheptadecanoyl-CDPdiacylglycerol-serine O-phosphatidyltransferase (EC 2.7.8.8), no gene assigned.
- H+ + Phosphatidylserine (15-methyl-hexadecanoyl, iso-C17) => CO2 + Phosphatidylethanolamine (15-methyl-hexadecanoyl, iso-C17) in the cytoplasm. isoheptadecanoyl-phosphatidylserine decarboxylase (EC 4.1.1.65), no gene assigned.
- CTP + Glycerol 3-phosphate + H+ => CDPglycerol + Diphosphate in the cytoplasm. glycerol-3-phosphate cytidylyltransferase (EC 2.7.7.39), no gene assigned.
- Glycerol 3-phosphate + NAD+ <=> Dihydroxyacetone phosphate + H+ + NADH in the cytoplasm. Glycerol-3-Phosphate Dehydrogenase (NAD) (EC 1.1.1.94), encoded by ERR1204047.contigs.RAST.CDS.2394.
- Glycerol 3-phosphate + NADP+ => Dihydroxyacetone phosphate + H+ + NADPH in the cytoplasm. glycerol-3-phosphate dehydrogenase (NADP) (EC 1.1.1.94), encoded by ERR1204047.contigs.RAST.CDS.2394.
- 1,2-Diacyl-sn-glycerol (didodecanoyl, n-C12:0) + ATP => ADP + H+ + 1,2-didodecanoyl-sn-glycerol 3-phosphate in the cytoplasm. diacylglycerol kinase (n-C12:0) (EC 2.7.1.107), encoded by ERR1204047.contigs.RAST.CDS.1844.
- 1,2-Diacyl-sn-glycerol (ditetradecanoyl, n-C14:0) + ATP => ADP + H+ + 1,2-ditetradecanoyl-sn-glycerol 3-phosphate in the cytoplasm. diacylglycerol kinase (n-C14:0) (EC 2.7.1.107), encoded by ERR1204047.contigs.RAST.CDS.1844.
- 1,2-Diacyl-sn-glycerol (ditetradec-7-enoyl, n-C14:1) + ATP => ADP + H+ + 1,2-ditetradec-7-enoyl-sn-glycerol 3-phosphate in the cytoplasm. diacylglycerol kinase (n-C14:1) (EC 2.7.1.107), encoded by ERR1204047.contigs.RAST.CDS.1844.
- 1,2-Diacyl-sn-glycerol (dihexadecanoyl, n-C16:0) + ATP => ADP + H+ + 1,2-dihexadecanoyl-sn-glycerol 3-phosphate in the cytoplasm. diacylglycerol kinase (n-C16:0) (EC 2.7.1.107), encoded by ERR1204047.contigs.RAST.CDS.1844.
- 1,2-Diacyl-sn-glycerol (dihexadec-9-enoyl, n-C16:1) + ATP => ADP + H+ + 1,2-dihexadec-9-enoyl-sn-glycerol 3-phosphate in the cytoplasm. diacylglycerol kinase (n-C16:1) (EC 2.7.1.107), encoded by ERR1204047.contigs.RAST.CDS.1844.
- 1,2-Diacyl-sn-glycerol (dioctadecanoyl, n-C18:0) + ATP => ADP + H+ + 1,2-dioctadecanoyl-sn-glycerol 3-phosphate in the cytoplasm. diacylglycerol kinase (n-C18:0) (EC 2.7.1.107), encoded by ERR1204047.contigs.RAST.CDS.1844.
- 1,2-Diacyl-sn-glycerol (dioctadec-11-enoyl, n-C18:1) + ATP => ADP + H+ + 1,2-dioctadec-11-enoyl-sn-glycerol 3-phosphate in the cytoplasm. diacylglycerol kinase (n-C18:1) (EC 2.7.1.107), encoded by ERR1204047.contigs.RAST.CDS.1844.
- sn-Glycero-3-phosphocholine + H2O => Choline + Glycerol 3-phosphate + H+ in the cytoplasm. Glycerophosphodiester Phosphodiesterase (Glycerophosphocholine) (EC 3.1.4.2, 3.1.4.46), encoded by ERR1204047.contigs.RAST.CDS.372.
- 1,2-Dianteisoheptadecanoyl-sn-glycerol + ATP => ADP + H+ + 1,2-dianteisoheptadecanoyl-sn-glycerol 3-phosphate (14-methyl-hexadecanoyl, anteiso-C17) in the cytoplasm. anteisoheptadecanoyl-Diacylglycerol kinase (EC 2.7.1.107), encoded by ERR1204047.contigs.RAST.CDS.1844.
- 1,2-Dianteisopentadecanoyl-sn-glycerol + ATP => ADP + H+ + 1,2-dianteisopentadecanoyl-sn-glycerol 3-phosphate (12-methyl-tetradecanoyl, anteiso-C15) in the cytoplasm. anteisopentadecanoyl-Diacylglycerol kinase (EC 2.7.1.107), encoded by ERR1204047.contigs.RAST.CDS.1844.
- 1,2-Diisoheptadecanoyl-sn-glycerol + ATP => ADP + H+ + 1,2-diisoheptadecanoyl-sn-glycerol 3-phosphate (15-methyl-hexadecanoyl, iso-C17) in the cytoplasm. isoheptadecanoyl-Diacylglycerol kinase (EC 2.7.1.107), encoded by ERR1204047.contigs.RAST.CDS.1844.
- 1,2-Diisohexadecanoyl-sn-glycerol + ATP => ADP + H+ + 1,2-diisohexadecanoyl-sn-glycerol 3-phosphate (14-methyl-pentadecanoyl, iso-C16) in the cytoplasm. isohexadecanoyl-Diacylglycerol kinase (EC 2.7.1.107), encoded by ERR1204047.contigs.RAST.CDS.1844.
- 1,2-Diisopentadecanoyl-sn-glycerol + ATP => ADP + H+ + 1,2-diisopentadecanoyl-sn-glycerol 3-phosphate (13-methyl-tetradecanoyl, iso-C15) in the cytoplasm. isopentadecanoyl-Diacylglycerol kinase (EC 2.7.1.107), encoded by ERR1204047.contigs.RAST.CDS.1844.
- 1,2-Diisotetradecanoyl-sn-glycerol + ATP => ADP + H+ + 1,2-diisotetradecanoyl-sn-glycerol 3-phosphate (12-methyl-tridecanoyl, iso-C14) in the cytoplasm. isotetradecanoyl-Diacylglycerol kinase (EC 2.7.1.107), encoded by ERR1204047.contigs.RAST.CDS.1844.
- 1-Acyl-sn-glycero-3-phosphoethanolamine (n-C12:0) + H2O => laurate + sn-Glycero-3-phosphoethanolamine + H+ in the cytoplasm. Lysophospholipase L1 (2-acylglycerophosphoethanolamine, n-C12:0) (EC 3.1.1.5), encoded by ERR1204047.contigs.RAST.CDS.2768.
- sn-Glycero-3-phosphoethanolamine + H2O => Ethanolamine + Glycerol 3-phosphate + H+ in the cytoplasm. Glycerophosphodiester phosphodiesterase (Glycerophosphoethanolamine) (EC 3.1.4.46), encoded by ERR1204047.contigs.RAST.CDS.372.
- 1-Acyl-sn-glycero-3-phosphoethanolamine (n-C14:0) + H2O => sn-Glycero-3-phosphoethanolamine + H+ + tetradecanoate (n-C14:0) in the cytoplasm. Lysophospholipase L1 (2-acylglycerophosphoethanolamine, n-C14:0) (EC 3.1.1.5), encoded by ERR1204047.contigs.RAST.CDS.2768.
- 1-Acyl-sn-glycero-3-phosphoethanolamine (n-C14:1) + H2O => sn-Glycero-3-phosphoethanolamine + H+ + tetradecenoate (n-C14:1) in the cytoplasm. Lysophospholipase L1 (2-acylglycerophosphoethanolamine, n-C14:1) (EC 3.1.1.5), encoded by ERR1204047.contigs.RAST.CDS.2768.
- 1-Acyl-sn-glycero-3-phosphoethanolamine (n-C16:0) + H2O => sn-Glycero-3-phosphoethanolamine + H+ + Hexadecanoate (n-C16:0) in the cytoplasm. Lysophospholipase L1 (2-acylglycerophosphoethanolamine, n-C16:0) (EC 3.1.1.5), encoded by ERR1204047.contigs.RAST.CDS.2768.
- 1-Acyl-sn-glycero-3-phosphoethanolamine (n-C16:1) + H2O => sn-Glycero-3-phosphoethanolamine + H+ + Hexadecenoate (n-C16:1) in the cytoplasm. Lysophospholipase L1 (2-acylglycerophosphoethanolamine, n-C16:1) (EC 3.1.1.5), encoded by ERR1204047.contigs.RAST.CDS.2768.
- 1-Acyl-sn-glycero-3-phosphoethanolamine (n-C18:0) + H2O => sn-Glycero-3-phosphoethanolamine + H+ + octadecanoate (n-C18:0) in the cytoplasm. Lysophospholipase L1 (2-acylglycerophosphoethanolamine, n-C18:0) (EC 3.1.1.5), encoded by ERR1204047.contigs.RAST.CDS.2768.
- 1-Acyl-sn-glycero-3-phosphoethanolamine (n-C18:1) + H2O => sn-Glycero-3-phosphoethanolamine + H+ + octadecenoate (n-C18:1) in the cytoplasm. Lysophospholipase L1 (2-acylglycerophosphoethanolamine, n-C18:1) (EC 3.1.1.5), encoded by ERR1204047.contigs.RAST.CDS.2768.
- 1-Acyl-sn-glycero-3-phosphoglycerol (n-C12:0) + H2O => laurate + Glycerophosphoglycerol + H+ in the cytoplasm. Lysophospholipase L1 (2-acylglycerophosphoglycerol, n-C12:0) (EC 3.1.1.5), encoded by ERR1204047.contigs.RAST.CDS.2768.
- Glycerophosphoglycerol + H2O => Glycerol 3-phosphate + Glycerol + H+ in the cytoplasm. Glycerophosphodiester phosphodiesterase (Glycerophosphoglycerol) (EC 3.1.4.46), encoded by ERR1204047.contigs.RAST.CDS.372.
- 1-Acyl-sn-glycero-3-phosphoglycerol (n-C14:0) + H2O => Glycerophosphoglycerol + H+ + tetradecanoate (n-C14:0) in the cytoplasm. Lysophospholipase L1 (2-acylglycerophosphoglycerol, n-C14:0) (EC 3.1.1.5), encoded by ERR1204047.contigs.RAST.CDS.2768.
- 1-Acyl-sn-glycero-3-phosphoglycerol (n-C14:1) + H2O => Glycerophosphoglycerol + H+ + tetradecenoate (n-C14:1) in the cytoplasm. Lysophospholipase L1 (2-acylglycerophosphoglycerol, n-C14:1) (EC 3.1.1.5), encoded by ERR1204047.contigs.RAST.CDS.2768.
- 1-Acyl-sn-glycero-3-phosphoglycerol (n-C16:0) + H2O => Glycerophosphoglycerol + H+ + Hexadecanoate (n-C16:0) in the cytoplasm. Lysophospholipase L1 (2-acylglycerophosphoglycerol, n-C16:0) (EC 3.1.1.5), encoded by ERR1204047.contigs.RAST.CDS.2768.
- 1-Acyl-sn-glycero-3-phosphoglycerol (n-C16:1) + H2O => Glycerophosphoglycerol + H+ + Hexadecenoate (n-C16:1) in the cytoplasm. Lysophospholipase L1 (2-acylglycerophosphoglycerol, n-C16:1) (EC 3.1.1.5), encoded by ERR1204047.contigs.RAST.CDS.2768.
- 1-Acyl-sn-glycero-3-phosphoglycerol (n-C18:0) + H2O => Glycerophosphoglycerol + H+ + octadecanoate (n-C18:0) in the cytoplasm. Lysophospholipase L1 (2-acylglycerophosphoglycerol, n-C18:0) (EC 3.1.1.5), encoded by ERR1204047.contigs.RAST.CDS.2768.
- 1-Acyl-sn-glycero-3-phosphoglycerol (n-C18:1) + H2O => Glycerophosphoglycerol + H+ + octadecenoate (n-C18:1) in the cytoplasm. Lysophospholipase L1 (2-acylglycerophosphoglycerol, n-C18:1) (EC 3.1.1.5), encoded by ERR1204047.contigs.RAST.CDS.2768.
- 2-dodecanoyl-sn-glycerol 3-phosphate + H2O => laurate + Glycerol 3-phosphate + 2 H+ in the cytoplasm. Lysophospholipase L2 (2-acylglycerophosphotidate, n-C12:0) (EC 3.1.1.5), encoded by ERR1204047.contigs.RAST.CDS.2768.
- 2-tetradecanoyl-sn-glycerol 3-phosphate + H2O => Glycerol 3-phosphate + 2 H+ + tetradecanoate (n-C14:0) in the cytoplasm. Lysophospholipase L2 (2-acylglycerophosphotidate, n-C14:0) (EC 3.1.1.5), encoded by ERR1204047.contigs.RAST.CDS.2768.
- 2-tetradec-7-enoyl-sn-glycerol 3-phosphate + H2O => Glycerol 3-phosphate + 2 H+ + tetradecenoate (n-C14:1) in the cytoplasm. Lysophospholipase L2 (2-acylglycerophosphotidate, n-C14:1) (EC 3.1.1.5), encoded by ERR1204047.contigs.RAST.CDS.2768.
- 2-hexadecanoyl-sn-glycerol 3-phosphate + H2O => Glycerol 3-phosphate + 2 H+ + Hexadecanoate (n-C16:0) in the cytoplasm. Lysophospholipase L2 (2-acylglycerophosphotidate, n-C16:0) (EC 3.1.1.5), encoded by ERR1204047.contigs.RAST.CDS.2768.
- 2-hexadec-9-enoyl-sn-glycerol 3-phosphate + H2O => Glycerol 3-phosphate + 2 H+ + Hexadecenoate (n-C16:1) in the cytoplasm. Lysophospholipase L2 (2-acylglycerophosphotidate, n-C16:1) (EC 3.1.1.5), encoded by ERR1204047.contigs.RAST.CDS.2768.
- 2-octadecanoyl-sn-glycerol 3-phosphate + H2O => Glycerol 3-phosphate + 2 H+ + octadecanoate (n-C18:0) in the cytoplasm. Lysophospholipase L2 (2-acylglycerophosphotidate, n-C18:0) (EC 3.1.1.5), encoded by ERR1204047.contigs.RAST.CDS.2768.
- 2-octadec-11-enoyl-sn-glycerol 3-phosphate + H2O => Glycerol 3-phosphate + 2 H+ + octadecenoate (n-C18:1) in the cytoplasm. Lysophospholipase L2 (2-acylglycerophosphotidate, n-C18:1) (EC 3.1.1.5), encoded by ERR1204047.contigs.RAST.CDS.2768.
- 2-Acyl-sn-glycero-3-phosphoethanolamine (n-C12:0) + H2O => laurate + sn-Glycero-3-phosphoethanolamine + H+ in the cytoplasm. Lysophospholipase L2 (2-acylglycerophosphoethanolamine, n-C12:0) (EC 3.1.1.5), encoded by ERR1204047.contigs.RAST.CDS.2768.
- 2-Acyl-sn-glycero-3-phosphoethanolamine (n-C14:0) + H2O => sn-Glycero-3-phosphoethanolamine + H+ + tetradecanoate (n-C14:0) in the cytoplasm. Lysophospholipase L2 (2-acylglycerophosphoethanolamine, n-C14:0) (EC 3.1.1.5), encoded by ERR1204047.contigs.RAST.CDS.2768.
- 2-Acyl-sn-glycero-3-phosphoethanolamine (n-C14:1) + H2O => sn-Glycero-3-phosphoethanolamine + H+ + tetradecenoate (n-C14:1) in the cytoplasm. Lysophospholipase L2 (2-acylglycerophosphoethanolamine, n-C14:1) (EC 3.1.1.5), encoded by ERR1204047.contigs.RAST.CDS.2768.
- 2-Acyl-sn-glycero-3-phosphoethanolamine (n-C16:0) + H2O => sn-Glycero-3-phosphoethanolamine + H+ + Hexadecanoate (n-C16:0) in the cytoplasm. Lysophospholipase L2 (2-acylglycerophosphoethanolamine, n-C16:0) (EC 3.1.1.5), encoded by ERR1204047.contigs.RAST.CDS.2768.
- 2-Acyl-sn-glycero-3-phosphoethanolamine (n-C16:1) + H2O => sn-Glycero-3-phosphoethanolamine + H+ + Hexadecenoate (n-C16:1) in the cytoplasm. Lysophospholipase L2 (2-acylglycerophosphoethanolamine, n-C16:1) (EC 3.1.1.5), encoded by ERR1204047.contigs.RAST.CDS.2768.
- 2-Acyl-sn-glycero-3-phosphoethanolamine (n-C18:0) + H2O => sn-Glycero-3-phosphoethanolamine + H+ + octadecanoate (n-C18:0) in the cytoplasm. Lysophospholipase L2 (2-acylglycerophosphoethanolamine, n-C18:0) (EC 3.1.1.5), encoded by ERR1204047.contigs.RAST.CDS.2768.
- 2-Acyl-sn-glycero-3-phosphoethanolamine (n-C18:1) + H2O => sn-Glycero-3-phosphoethanolamine + H+ + octadecenoate (n-C18:1) in the cytoplasm. Lysophospholipase L2 (2-acylglycerophosphoethanolamine, n-C18:1) (EC 3.1.1.5), encoded by ERR1204047.contigs.RAST.CDS.2768.
- 2-Acyl-sn-glycero-3-phosphoglycerol (n-C12:0) + H2O => laurate + Glycerophosphoglycerol + H+ in the cytoplasm. Lysophospholipase L2 (2-acylglycerophosphoglycerol, n-C12:0) (EC 3.1.1.5), encoded by ERR1204047.contigs.RAST.CDS.2768.
- 2-Acyl-sn-glycero-3-phosphoglycerol (n-C14:0) + H2O => Glycerophosphoglycerol + H+ + tetradecanoate (n-C14:0) in the cytoplasm. Lysophospholipase L2 (2-acylglycerophosphoglycerol, n-C14:0) (EC 3.1.1.5), encoded by ERR1204047.contigs.RAST.CDS.2768.
- 2-Acyl-sn-glycero-3-phosphoglycerol (n-C14:1) + H2O => Glycerophosphoglycerol + H+ + tetradecenoate (n-C14:1) in the cytoplasm. Lysophospholipase L2 (2-acylglycerophosphoglycerol, n-C14:1) (EC 3.1.1.5), encoded by ERR1204047.contigs.RAST.CDS.2768.
- 2-Acyl-sn-glycero-3-phosphoglycerol (n-C16:0) + H2O => Glycerophosphoglycerol + H+ + Hexadecanoate (n-C16:0) in the cytoplasm. Lysophospholipase L2 (2-acylglycerophosphoglycerol, n-C16:0) (EC 3.1.1.5), encoded by ERR1204047.contigs.RAST.CDS.2768.
- 2-Acyl-sn-glycero-3-phosphoglycerol (n-C16:1) + H2O => Glycerophosphoglycerol + H+ + Hexadecenoate (n-C16:1) in the cytoplasm. Lysophospholipase L2 (2-acylglycerophosphoglycerol, n-C16:1) (EC 3.1.1.5), encoded by ERR1204047.contigs.RAST.CDS.2768.
- 2-Acyl-sn-glycero-3-phosphoglycerol (n-C18:0) + H2O => Glycerophosphoglycerol + H+ + octadecanoate (n-C18:0) in the cytoplasm. Lysophospholipase L2 (2-acylglycerophosphoglycerol, n-C18:0) (EC 3.1.1.5), encoded by ERR1204047.contigs.RAST.CDS.2768.
- 2-Acyl-sn-glycero-3-phosphoglycerol (n-C18:1) + H2O => Glycerophosphoglycerol + H+ + octadecenoate (n-C18:1) in the cytoplasm. Lysophospholipase L2 (2-acylglycerophosphoglycerol, n-C18:1) (EC 3.1.1.5), encoded by ERR1204047.contigs.RAST.CDS.2768.

Subsystem: Glycerophospholipid metabolism